Alanine and Aspartate Metabolism in Parafilimonas terrae DSM 28286
Subsystem of EMBL GEMs Parafilimonas terrae DSM 28286, a genome-scale metabolic model of Parafilimonas terrae DSM 28286. It holds 7 reactions and 9 genes.
The model file names no subsystems; reactions are grouped by the subsystem or pathway that their identifiers have in BiGG, VMH, KEGG or MetaCyc, so a group may be only a fragment of its pathway.

- L-Alanine <-> D-Alanine in the cytosol. Alanine racemase (EC 5.1.1.1), encoded by WP_090656828.1.
- 2-Oxoglutarate + L-Alanine <-> L-Glutamate + Pyruvate in the cytosol. L-alanine transaminase (EC 2.6.1.2), encoded by WP_090654036.1 or WP_090662359.1.
- 2-Oxoglutarate + L-Aspartate <-> L-Glutamate + Oxaloacetate in the cytosol. Aspartate transaminase (EC 2.6.1.1), encoded by WP_090654036.1 or WP_090654668.1 or WP_090660409.1 or WP_090662359.1.
- L-Asparagine + H2O -> L-Aspartate + Ammonium in the periplasm. L-asparaginase (EC 3.5.1.38), encoded by WP_090658643.1.
- L-Asparagine + H2O -> L-Aspartate + Ammonium in the cytosol. L-asparaginase (EC 3.5.1.38), encoded by WP_090658643.1 or WP_090662752.1.
- L-Aspartate + ATP + L-Glutamine + H2O -> AMP + L-Asparagine + L-Glutamate + H+ + Diphosphate in the cytosol. Asparagine synthase (glutamine-hydrolysing) (EC 6.3.5.4), encoded by WP_090656989.1.
- L-Aspartate + H2O + O2 -> Hydrogen peroxide + Ammonium + Oxaloacetate in the cytosol. L-aspartate oxidase (EC 1.4.3.2), encoded by WP_090662931.1.

Genes: WP_090656828.1, WP_090654036.1, WP_090662359.1, WP_090658643.1, WP_090662752.1, WP_090656989.1, WP_090662931.1, WP_090654668.1, WP_090660409.1